Type VIII secretion system in Shimwellia blattae DSM 4481 NBRC 105725

Genome GCF_000262305.1 (Gammaproteobacteria); 4 of 4 orthologous groups present.

- CsgA, Curli fimbriae curlin subunit, CsgA/CsgB family (COG6058): EBL_RS15185 (WP_002444561.1, 154 aa), EBL_RS20130 (WP_002444564.1, 163 aa)
- CsgC, Type VIII secretion (curli biogenesis) periplasmic factor CsgC (COG6059): EBL_RS15180 (WP_002444558.1, 109 aa)
- CsgE, Type VIII secretion (curli biogenesis) periplasmic component CsgE (COG6060): EBL_RS15195 (WP_002444567.1, 131 aa)
- CsgF, Type VIII secretion (curli biogenesis) assembly factor CsgF (COG6061): EBL_RS15200 (WP_174270570.1, 126 aa)
